Pitalicum (Penicillium-GEMs): sphingolipid recycling and degradation (yeast)
Organism: Penicillium italicum
3 reactions and 1 gene.
The model file names no subsystems; reactions are grouped by the subsystem or pathway that their identifiers have in BiGG, VMH, KEGG or MetaCyc, so a group may be only a fragment of its pathway.

- H2O + a mannosyl-inositol-phospho-alpha hydroxyphytoceramide → phosphoinositol-beta-mannoside + H+ + a (2'R)-2'-hydroxy-phytoceramide in the CCO-CYTOSOL. no name ENZRXN-20931, encoded by KGO71578.1.
- H2O + an inositol-phospho-alpha hydroxyphytoceramide → H+ + a (2'R)-2'-hydroxy-phytoceramide + 1D-myo-inositol 1-monophosphate in the CCO-CYTOSOL. no name ENZRXN-20930, encoded by KGO71578.1.
- H2O + a mannosyl-diphosphoinositol-alpha hydroxyphytoceramide → phosphoinositol-beta-mannoside-phosphoinositol + a (2'R)-2'-hydroxy-phytoceramide in the CCO-CYTOSOL. no name ENZRXN-20932, encoded by KGO71578.1.